A KEGG organism pathway
Organism: Candidatus Velamenicoccus archaeovorus (Prokaryotes > Bacteria > Omnitrophota > Velamenicoccus)
Genes are placed on KEGG's reference pathway by orthology. The organism may not use every step.
Only part of this genome's gene assignments is listed here.

Reactions
  L-Alanine <=> D-Alanine (R00401, EC 5.1.1.1). Catalysed by alanine racemase: BU251_06075.
  D-Alanine => D-Alanyl-D-alanine. ATP + 2 D-Alanine <=> ADP + Orthophosphate + D-Alanyl-D-alanine (R01150, EC 6.3.2.4). Catalysed by D-alanine-D-alanine ligase: BU251_05730.
  D-Glutamine => D-Glutamate. D-Glutamine + H2O <=> D-Glutamate + Ammonia (R01579, EC 3.5.1.2). Catalysed by phosphoribosylformylglycinamidine synthase subunit PurQ / glutaminase: BU251_07245.
  D-Glutamate => UDP-N-acetylmuramoyl-L-alanyl-D-glutamate. ATP + UDP-N-acetylmuramoyl-L-alanine + D-Glutamate <=> ADP + Orthophosphate + UDP-N-acetylmuramoyl-L-alanyl-D-glutamate (R02783, EC 6.3.2.9). Catalysed by UDP-N-acetylmuramoylalanine--D-glutamate ligase: BU251_05760.
  N-Acetyl-D-glutamate <=> N-Acetyl-L-glutamate (R13097, EC 5.1.1.25). Catalysed by L-Ala-D/L-Glu epimerase / N-acetyl-D-glutamate racemase: BU251_02400.
  L-Glutamate <=> D-Glutamate (R00260, EC 5.1.1.3). Catalysed by glutamate racemase: BU251_01600.
  LL-2,6-Diaminoheptanedioate <=> meso-2,6-Diaminoheptanedioate (R02735, EC 5.1.1.7). Catalysed by diaminopimelate epimerase: BU251_05305.
  meso-2,6-Diaminoheptanedioate => L-Lysine. meso-2,6-Diaminoheptanedioate <=> L-Lysine + CO2 (R00451, EC 4.1.1.20). Catalysed by diaminopimelate decarboxylase: BU251_05310.

This pathway is D-Amino acid metabolism - Candidatus Velamenicoccus archaeovorus.
KEGG pathway vai00470
Class: Metabolism > Metabolism of other amino acids
